Clusters of the STRING functional association network
Organism: Leishmania braziliensis

Prp19 complex, and Catalytic step 1 spliceosome: LBRM_07_0020, LBRM_17_0770, LBRM_23_1790, LBRM_24_1110, LBRM_29_1300, LBRM_35_4530, LBRM_35_5070, LBRM_35_5410
Cyclophilin-type peptidyl-prolyl cis-trans isomerase, cyclophilin A-like, and Site of double-strand break: LBRM_16_0630, CYP16, LBRM_21_1700, LBRM_33_0770, CYP7
Mixed, incl. G-patch domain, and SWAP/Surp: LBRM_08_0080, LBRM_12_0280, LBRM_17_1010, LBRM_22_0970, LBRM_23_1880
Mixed, incl. Nuclear body, and Exon-exon junction complex: LBRM_03_0200, LBRM_03_0430, LBRM_07_0940, LBRM_24_1860, LBRM_26_0790, LBRM_26_1080, LBRM_27_2280, LBRM_29_0690, LBRM_30_3590, LBRM_30_3610, LBRM_31_0530, LBRM_33_0260, LBRM_18_0240
Mixed, incl. U2AF complex, and Exon-exon junction complex: LBRM_03_0200, LBRM_03_0430, LBRM_07_0940, LBRM_26_0790, LBRM_29_0690, LBRM_30_3590, LBRM_31_0530, LBRM_33_0260
RNA recognition motif, and Eukaryotic translation initiation factor 4F complex: LBRM_04_1190, LBRM_05_1120, LBRM_06_0760, LBRM_09_0080, LBRM_09_0100, LBRM_09_0110, LBRM_10_1180, LBRM_10_1220, LBRM_15_0060, LBRM_15_1270, EIF4G3, LBRM_18_0190, LBRM_18_0200, LBRM_18_0210, LBRM_18_0650, LBRM_19_1750, LBRM_20_1420, LbrM_24_2450, PABP3, LBRM_25_0440, LBRM_25_0450, LBRM_25_0470, LBRM_25_0970, LBRM_26_1550, LBRM_26_2090, LBRM_27_1750, LBRM_28_0880, LBRM_28_2700, LBRM_29_2890, LbrM_29_2920, LBRM_30_0260, LBRM_30_0530, LBRM_30_0900, LBRM_30_1230, LBRM_30_2560, LBRM_31_0250, LBRM_31_1230, LBRM_31_1240, LBRM_32_0470, LBRM_32_0810, LBRM_32_0940, LBRM_33_3290, LBRM_34_2130, LBRM_34_2480, LBRM_34_3010, PABP2, PABP1, LBRM_35_1760, LBRM_35_1830, LBRM_35_4170, LBRM_35_6370, LbrM01_V2.0740
Eukaryotic translation initiation factor 4F complex, and RNA recognition motif domain: LBRM_05_1120, LBRM_06_0760, LBRM_09_0080, LBRM_09_0100, LBRM_09_0110, LBRM_10_1180, LBRM_10_1220, LBRM_15_0060, LBRM_15_1270, EIF4G3, LBRM_18_0190, LBRM_18_0200, LBRM_18_0210, LBRM_18_0650, LBRM_19_1750, LbrM_24_2450, PABP3, LBRM_25_0440, LBRM_25_0450, LBRM_25_0470, LBRM_26_1550, LBRM_26_2090, LBRM_27_1750, LBRM_28_2700, LBRM_29_2890, LbrM_29_2920, LBRM_30_0260, LBRM_30_0530, LBRM_30_0900, LBRM_30_1230, LBRM_30_2560, LBRM_31_0250, LBRM_31_1240, LBRM_32_0470, LBRM_32_0810, LBRM_33_3290, LBRM_34_2130, LBRM_34_2480, LBRM_34_3010, PABP2, PABP1, LBRM_35_4170, LBRM_35_6370, LbrM01_V2.0740
Mixed, incl. Eukaryotic translation initiation factor 4F complex, and PABC (PABP) domain: LBRM_05_1120, LBRM_06_0760, LBRM_10_1180, LBRM_10_1220, LBRM_15_0060, LBRM_15_1270, EIF4G3, LBRM_18_0650, LBRM_19_1750, LbrM_24_2450, PABP3, LBRM_26_2090, LBRM_27_1750, LBRM_28_2700, LbrM_29_2920, LBRM_30_0260, LBRM_30_0530, LBRM_30_0900, LBRM_30_1230, LBRM_31_0250, LBRM_31_1240, LBRM_32_0470, LBRM_32_0810, LBRM_33_3290, LBRM_34_3010, PABP2, PABP1, LBRM_35_4170, LBRM_35_6370, LbrM01_V2.0740
Eukaryotic translation initiation factor 4F complex, and PABC (PABP) domain: LBRM_05_1120, LBRM_10_1180, LBRM_10_1220, LBRM_15_0060, LBRM_15_1270, EIF4G3, LBRM_18_0650, LBRM_19_1750, LbrM_24_2450, PABP3, LBRM_26_2090, LBRM_27_1750, LBRM_28_2700, LBRM_30_0260, LBRM_30_0530, LBRM_30_0900, LBRM_31_1240, LBRM_32_0470, LBRM_32_0810, LBRM_33_3290, LBRM_34_3010, PABP2, PABP1, LBRM_35_6370, LbrM01_V2.0740
Eukaryotic translation initiation factor 4F complex, and PABC (PABP) domain: LBRM_10_1220, LBRM_15_0060, LBRM_15_1270, EIF4G3, LBRM_18_0650, LBRM_19_1750, LbrM_24_2450, PABP3, LBRM_26_2090, LBRM_27_1750, LBRM_28_2700, LBRM_30_0260, LBRM_30_0530, LBRM_32_0810, LBRM_33_3290, LBRM_34_3010, PABP2, PABP1, LBRM_35_6370, LbrM01_V2.0740
Eukaryotic translation initiation factor 4F complex, and PABC (PABP) domain: LBRM_15_1270, EIF4G3, LBRM_18_0650, LBRM_19_1750, PABP3, LBRM_27_1750, LBRM_28_2700, LBRM_30_0260, LBRM_30_0530, LBRM_32_0810, LBRM_33_3290, PABP2, PABP1, LBRM_35_6370, LbrM01_V2.0740
Eukaryotic translation initiation factor 4F complex, and PABC (PABP) domain: EIF4G3, LBRM_19_1750, PABP3, LBRM_27_1750, LBRM_30_0530, LBRM_33_3290, PABP2, PABP1, LBRM_35_6370, LbrM01_V2.0740
ISG15 antiviral mechanism, and MIF4G domain: EIF4G3, LBRM_19_1750, LBRM_27_1750, PABP2, LbrM01_V2.0740
HuR (ELAVL1) binds and stabilizes mRNA, and RNA recognition motif: LBRM_09_0080, LBRM_09_0100, LBRM_09_0110, LBRM_18_0190, LBRM_18_0200, LBRM_18_0210, LBRM_25_0440, LBRM_25_0450, LBRM_25_0470, LBRM_26_1550, LBRM_29_2890, LBRM_30_2560, LBRM_34_2130, LBRM_34_2480
RNA recognition motif: LBRM_09_0100, LBRM_09_0110, LBRM_18_0210, LBRM_29_2890, LBRM_30_2560, LBRM_34_2130, LBRM_34_2480
Paraneoplastic encephalomyelitis antigen, and Regulation of mRNA splicing, via spliceosome: LBRM_09_0080, LBRM_18_0200, LBRM_25_0440, LBRM_25_0450, LBRM_26_1550
Mixed, incl. Cold shock domain, and Regulation of RNA splicing: LBRM_04_1190, LBRM_25_0970, LBRM_28_0880, LBRM_31_1230, LBRM_32_0940, LBRM_35_1830
Mixed, incl. NUDIX hydrolase-like domain superfamily, and Xrn1, N-terminal: LBRM_04_0360, LBRM_04_1210, LBRM_05_0090, LBRM_06_0240, LBRM_07_0350, LBRM_09_0710, LBRM_10_0290, LBRM_14_1360, LBRM_15_0150, LBRM_16_0400, LBRM_20_1200, LBRM_20_2180, LBRM_23_0600, LBRM_26_1800, LBRM_30_3600, LBRM_34_1030, LBRM_35_0380, LBRM_35_1980, LBRM_35_3890, LBRM_20_4630
Xrn1, N-terminal, and NUDIX hydrolase-like domain superfamily: LBRM_05_0090, LBRM_06_0240, LBRM_07_0350, LBRM_14_1360, LBRM_15_0150, LBRM_16_0400, LBRM_20_1200, LBRM_23_0600, LBRM_30_3600, LBRM_34_1030, LBRM_35_1980, LBRM_35_3890, LBRM_20_4630
Mixed, incl. Acyl-coenzyme A diphosphatase NUDT19, and Multifunctional enzyme: LBRM_05_0090, LBRM_14_1360, LBRM_15_0150, LBRM_16_0400, LBRM_20_1200, LBRM_20_4630
Mixed, incl. Mitochondrial RNA processing, and Ribonuclease II/R: LBRM_04_0360, LBRM_04_1210, LBRM_10_0290, LBRM_20_2180, LBRM_26_1800
Mixed, incl. RQC complex, and NFACT, RNA-binding domain: LBRM_04_1090, LBRM_08_0070, LBRM_09_0990, LBRM_24_0300, LBRM_30_1350, LBRM_32_1560, LBRM_34_5000
tRNA modification, and Endoplasmic reticulum vesicle transporter: LBRM_02_0410, LBRM_03_0070, LBRM_03_0650, LBRM_05_0730, LBRM_05_1010, LBRM_06_0150, LBRM_07_0130, LBRM_09_0740, LBRM_11_0980, LBRM_14_0580, LBRM_15_1540, LBRM_16_0320, LBRM_19_0300, LBRM_21_0030, LBRM_22_0530, LBRM_23_1300, LBRM_25_0750, LBRM_25_1310, LbrM_25_2490, LBRM_29_0970, LBRM_31_0100, LBRM_31_0390, LBRM_32_1130, LBRM_32_2300, LBRM_32_3990, LBRM_32_4150, LBRM_34_1740, LBRM_34_3260, LBRM_34_3270, LBRM_34_3560, LBRM_34_4560, LBRM_35_1610, LBRM_35_4730, LBRM_35_6910, LBRM_28_2260
Mixed, incl. tRNA methylation, and Wyosine base formation: LBRM_02_0410, LBRM_03_0070, LBRM_05_0730, LBRM_05_1010, LBRM_06_0150, LBRM_09_0740, LBRM_15_1540, LBRM_16_0320, LBRM_21_0030, LBRM_22_0530, LBRM_25_0750, LBRM_25_1310, LBRM_29_0970, LBRM_31_0100, LBRM_32_1130, LBRM_32_2300, LBRM_32_3990, LBRM_34_1740, LBRM_34_3270, LBRM_34_3560, LBRM_35_1610, LBRM_35_4730, LBRM_35_6910, LBRM_28_2260
tRNA methylation, and Wyosine base formation: LBRM_02_0410, LBRM_03_0070, LBRM_05_0730, LBRM_05_1010, LBRM_06_0150, LBRM_09_0740, LBRM_15_1540, LBRM_16_0320, LBRM_25_1310, LBRM_32_2300, LBRM_32_3990, LBRM_34_3270, LBRM_35_1610, LBRM_35_4730
Wyosine base formation, and Methyltransferase TYW3: LBRM_05_0730, LBRM_09_0740, LBRM_15_1540, LBRM_16_0320, LBRM_32_3990, LBRM_35_1610
DNA methylase, N-6 adenine-specific, conserved site, and rRNA (guanine-N7)-methylation: LBRM_05_1010, LBRM_06_0150, LBRM_25_1310, LBRM_32_2300, LBRM_35_4730
Mixed, incl. tRNA N(3)-methylcytidine methyltransferase METTL2/6/8-like, and Cellular hormone metabolic process: LBRM_21_0030, LBRM_29_0970, LBRM_32_1130, LBRM_34_1740, LBRM_34_3560, LBRM_35_6910
Mixed, incl. Endoplasmic reticulum vesicle transporter, and Membrane insertase YidC/ALB3/OXA1/COX18: LBRM_03_0650, LBRM_07_0130, LBRM_11_0980, LBRM_14_0580, LBRM_19_0300, LBRM_23_1300, LbrM_25_2490, LBRM_31_0390, LBRM_32_4150, LBRM_34_3260, LBRM_34_4560
Endoplasmic reticulum vesicle transporter, and Membrane insertase YidC/ALB3/OXA1/COX18: LBRM_07_0130, LBRM_11_0980, LBRM_19_0300, LBRM_31_0390, LBRM_32_4150, LBRM_34_4560
Mostly uncharacterized, incl. rRNA binding, and LIM domain: LBRM_01_0090, LBRM_03_0160, LBRM_04_0090, LBRM_04_0820, LBRM_05_0830, LBRM_07_0070, LBRM_07_0440, LBRM_08_0250, LBRM_08_0610, LBRM_08_0740, LBRM_11_1120, LBRM_13_0130, LBRM_13_0980, LBRM_14_0920, LBRM_16_0020, LBRM_17_0640, LBRM_18_0280, LBRM_18_0330, LBRM_19_1450, LBRM_20_0610, LBRM_20_1810, LBRM_20_2470, LBRM_20_3270, LBRM_20_3420, LBRM_21_0140, LBRM_21_1640, LBRM_21_1910, LBRM_22_0760, CYP6, LBRM_25_0770, LbrM_25_2370, LBRM_27_0240, LBRM_27_2400, LBRM_28_0760, LBRM_28_2550, LBRM_29_0300, LBRM_30_0070, LBRM_30_0290, LBRM_30_0660, LBRM_30_2630, LBRM_30_2710, LBRM_30_2780, LBRM_30_2870, LBRM_31_1800, LBRM_32_1600, LBRM_32_1940, LBRM_32_2510, LBRM_33_0080, LBRM_33_0700, LBRM_33_0730, LBRM_33_1660, LBRM_35_3130, LBRM_35_3490, LBRM_35_3580, LBRM_35_6360, LBRM_35_6510, LBRM_20_4770, LBRM_35_3881
Mostly uncharacterized, incl. Manganese/iron superoxide dismutase, C-terminal domain superfamily, and LysM domain: LBRM_03_0230, LBRM_03_0530, LBRM_05_0330, LBRM_07_0470, LBRM_08_0120, LBRM_10_1230, LBRM_15_0080, LBRM_15_0430, LBRM_15_0770, LBRM_15_1400, LBRM_18_0340, LBRM_18_0890, LBRM_20_0370, LBRM_20_0650, LBRM_21_0960, LBRM_22_0640, LBRM_22_0890, LBRM_22_1100, LBRM_23_1270, LBRM_24_0860, LBRM_25_1740, LBRM_26_2190, LBRM_27_0190, LBRM_27_0740, LBRM_27_2040, LBRM_28_0990, LBRM_28_2380, LBRM_28_3200, LBRM_29_1630, LBRM_30_0730, LBRM_30_0840, LBRM_30_2740, LBRM_30_3250, LBRM_30_3270, LBRM_30_3560, LBRM_32_0730, LBRM_33_0010, LBRM_33_0630, LBRM_33_2780, LBRM_34_2170, LBRM_34_3420, LBRM_34_3930, LBRM_35_2050, LBRM_35_2540, LBRM_35_3510, LBRM_35_4360, LBRM_20_4750
Mixed, incl. SpoU rRNA Methylase family, and GTP binding domain: LBRM_01_0310, LBRM_04_0310, LBRM_09_0910, LBRM_11_1140, LBRM_14_0560, LBRM_22_1350, LBRM_22_1380, LBRM_24_0870, LBRM_24_1720, LBRM_26_0300, LBRM_27_1110, LBRM_30_1150, LBRM_30_2070, LBRM_31_1760, LBRM_32_3310, LBRM_33_0430, LBRM_34_2800, LBRM_20_5350, lgp2
Mixed, incl. Organellar ribosome, and GTP binding domain: LBRM_01_0310, LBRM_04_0310, LBRM_09_0910, LBRM_11_1140, LBRM_14_0560, LBRM_26_0300, LBRM_27_1110, LBRM_30_1150, LBRM_30_2070, LBRM_31_1760, LBRM_32_3310, LBRM_33_0430, LBRM_34_2800, lgp2
Organellar ribosome, and GTP binding domain: LBRM_01_0310, LBRM_04_0310, LBRM_26_0300, LBRM_30_2070, LBRM_31_1760, LBRM_32_3310, LBRM_34_2800, lgp2
Mixed, incl. Pseudouridine synthase activity, and Probable Zinc-ribbon domain: LBRM_03_0440, LBRM_04_0290, LBRM_06_1130, LBRM_14_1660, LBRM_15_0400, LBRM_16_0130, LBRM_17_0780, LBRM_18_1030, LBRM_19_1480, LBRM_23_1340, LBRM_23_1460, LBRM_24_1260, LBRM_26_1180, LBRM_30_1570, LBRM_31_1770, LBRM_32_3680, LBRM_34_2070, LBRM_35_3600, LBRM_35_6030, LBRM_20_4720, LBRM_20_4900, LBRM_20_5030
Mostly uncharacterized, incl. Pseudouridine synthase activity, and Probable Zinc-ribbon domain: LBRM_06_1130, LBRM_14_1660, LBRM_16_0130, LBRM_17_0780, LBRM_18_1030, LBRM_19_1480, LBRM_23_1340, LBRM_23_1460, LBRM_24_1260, LBRM_26_1180, LBRM_31_1770, LBRM_32_3680, LBRM_34_2070, LBRM_35_3600, LBRM_20_4720, LBRM_20_4900
Mostly uncharacterized, incl. Probable Zinc-ribbon domain, and Lipase (class 3): LBRM_06_1130, LBRM_14_1660, LBRM_17_0780, LBRM_18_1030, LBRM_19_1480, LBRM_23_1340, LBRM_23_1460, LBRM_24_1260, LBRM_34_2070, LBRM_35_3600, LBRM_20_4720
Mostly uncharacterized, incl. Pentatricopeptide repeat, and Mitochondrial glycoprotein superfamily: LBRM_05_0610, LBRM_05_0770, LBRM_15_0330, LBRM_16_1620, LBRM_19_1300, LBRM_19_1780, LBRM_20_0190, LBRM_20_2850, LBRM_20_2960, LBRM_21_0050, LBRM_22_0940, LBRM_23_0680, LBRM_24_2280, LBRM_25_0110, LBRM_25_0910, LBRM_26_0930, LBRM_26_1810, LBRM_27_1670, LBRM_27_1710, LBRM_28_2810, LBRM_30_0720, LBRM_32_2910, LBRM_33_1420, LBRM_34_0950, LBRM_34_3380, LBRM_34_4960, LBRM_35_5560, LBRM_35_5970, LBRM_35_6660, LBRM_20_5160, LBRM_20_5940, LBRM_28_0020
Mixed, incl. Pentatricopeptide repeat, and Mitochondrial glycoprotein superfamily: LBRM_05_0610, LBRM_05_0770, LBRM_19_1300, LBRM_20_0190, LBRM_21_0050, LBRM_23_0680, LBRM_24_2280, LBRM_25_0110, LBRM_25_0910, LBRM_26_0930, LBRM_27_1670, LBRM_27_1710, LBRM_30_0720, LBRM_33_1420, LBRM_34_0950, LBRM_35_5560, LBRM_20_5160, LBRM_20_5940, LBRM_28_0020
